One subsystem of EMBL GEMs Streptomyces indicus CGMCC 4 5727, a genome-scale metabolic model of Streptomyces indicus CGMCC 4 5727: 4 reactions and 5 genes.
The model file names no subsystems; reactions are grouped by the subsystem or pathway that their identifiers have in BiGG, VMH, KEGG or MetaCyc, so a group may be only a fragment of its pathway.

reaction | equation | compartment | EC | gene rule | PMID
Beta-glucosidase | H2O + Cellobiose => 2 D-Glucose | cytosol | 3.2.1.74 | WP_093606708.1 or WP_093607415.1 | -
Beta-fructofuranosidase | H2O + Alpha,alpha'-Trehalose 6-phosphate => D-Fructose + D-Glucose 6-phosphate | cytosol | - | WP_093612994.1 | -
Alpha glucosidase | H2O + Maltose => 2 D-Glucose | cytosol | 3.2.1.20 | WP_093609347.1 | -
Maltose phosphorylase | Maltose + Phosphate => D-Glucose + Beta D Glucose 1 phosphate | cytosol | 2.4.1.8 | WP_093606903.1 | -

Subsystem: Starch and sucrose metabolism